Taurine biosynthesis in Pomatorhinus ruficollis

Class: Organosulfur biosynthesis. Proteins placed by automatic annotation (unreviewed entries).

Sub-pathway: hypotaurine from L-cysteine
Step 1 of 2: cysteine dioxygenase (EC 1.13.11.20). Genes: Cdo1 (PORRUF_R09111, A0A7L4IPE7)
  L-cysteine + O2 = 3-sulfino-L-alanine + H(+) [RHEA:20441]
